A KEGG organism pathway
Organism: Cupriavidus pauculus (Prokaryotes > Bacteria > Betaproteobacteria > Cupriavidus)
Genes are placed on KEGG's reference pathway by orthology. The organism may not use every step.

Reaction sequence 1 (genes listed for only part of it)
1) D-Galactose <=> alpha-D-Galactose (R10619, EC 5.1.3.3). Catalysed by aldose 1-epimerase: EHF44_18000.
2) alpha-D-Galactose => alpha-D-Galactose 1-phosphate. Reaction R01092. No gene is listed for this step.
3) alpha-D-Galactose 1-phosphate + UDP-glucose <=> UDP-alpha-D-galactose + D-Glucose 1-phosphate. Reaction R00955. No gene is listed for this step.
4) UDP-alpha-D-galactose <=> UDP-glucose. UDP-glucose <=> UDP-alpha-D-galactose (R00291, EC 5.1.3.2). Catalysed by UDP-glucose 4-epimerase: galE (EHF44_22720), EHF44_23670.

Further reactions
- D-Galactonate => 2-Dehydro-3-deoxy-D-galactonate. D-Galactonate <=> 2-Dehydro-3-deoxy-D-galactonate + H2O (R03033, EC 4.2.1.6). Catalysed by galactonate dehydratase: EHF44_26145.
- D-Galactose => D-Galactonate. D-Galactose + Oxygen + H2O <=> D-Galactonate + Hydrogen peroxide (R01098, EC 1.1.3.9). Catalysed by galactose oxidase: EHF44_21915.
- alpha-D-Glucose <=> alpha-D-Glucose 6-phosphate. ATP + alpha-D-Glucose <=> ADP + alpha-D-Glucose 6-phosphate (R01786, EC 2.7.1.2). Catalysed by glucokinase: EHF44_21710.
- D-Glucose 1-phosphate <=> UDP-glucose. UTP + D-Glucose 1-phosphate <=> Diphosphate + UDP-glucose (R00289, EC 2.7.7.9). Catalysed by UTP--glucose-1-phosphate uridylyltransferase: galU (EHF44_09865).
- D-Glucose 1-phosphate <=> alpha-D-Glucose 6-phosphate (R00959, EC 5.4.2.2). Catalysed by phosphomannomutase / phosphoglucomutase: EHF44_09335.

Compounds on the reference map, across all species
UDP-glucose; D-Glucose; UDP-alpha-D-galactose; D-Fructose 6-phosphate; Sucrose; D-Fructose; D-Glucose 1-phosphate; Glycerone phosphate; Glycerol; D-Glyceraldehyde 3-phosphate; D-Galactose; myo-Inositol; D-Mannose; Lactose; alpha-D-Glucose; alpha-D-Galactose 1-phosphate; Raffinose; D-Glyceraldehyde; alpha-D-Glucose 6-phosphate; D-Sorbitol; D-Tagatose; D-Galactonate; alpha-D-Galactose; D-Tagatose 6-phosphate; D-Galactose 6-phosphate; N-Acetyl-D-galactosamine; 2-Dehydro-3-deoxy-D-galactonate; alpha-D-Galactosyl-(1->3)-1D-myo-inositol; 2-Dehydro-3-deoxy-6-phospho-D-galactonate; Stachyose; Galactitol; D-Galactosamine; D-Galactono-1,5-lactone; D-Galactono-1,4-lactone; UDP-alpha-D-galactofuranose; D-Tagatose 1,6-bisphosphate; Lactose 6'-phosphate; Melibiitol; Epimelibiose; 3-beta-D-Galactosyl-sn-glycerol; Melibiose; D-Gal alpha 1->6D-Gal alpha 1->6D-Glucose; Galactan; Galactitol 1-phosphate; N-Acetyl-D-galactosamine 6-phosphate; D-Galactosamine 6-phosphate

The pathway described above: Galactose metabolism - Cupriavidus pauculus
KEGG pathway cpau00052
Class: Metabolism > Carbohydrate metabolism

Related pathways
- Glycolysis / Gluconeogenesis; Pentose phosphate pathway; Pentose and glucuronate interconversions; Fructose and mannose metabolism; Amino sugar and nucleotide sugar metabolism
